EMBL GEMs Paenibacillus antarcticus CECT 5836: Amino acids and related molecules
Organism: Paenibacillus antarcticus CECT 5836
19 reactions and 15 genes.
The model file names no subsystems; reactions are grouped by the subsystem or pathway that their identifiers have in BiGG, VMH, KEGG or MetaCyc, so a group may be only a fragment of its pathway.

- N2-Acetyl-L-ornithine + H2O -> Acetate + L Ornithine in the cytosol. Acetylornithine deacetylase (EC 3.5.1.14, 3.5.1.16), encoded by WP_084403276.1.
- Carbamoyl phosphate + L Ornithine <-> L-Citrulline + H+ + Phosphate in the cytosol. Ornithine carbamoyltransferase (EC 2.1.3.3), encoded by WP_068652563.1.
- N2-Acetyl-L-ornithine + L-Glutamate <-> N-Acetyl-L-glutamate + L Ornithine in the cytosol. Ornithine transacetylase (EC 2.3.1.35), encoded by WP_068652566.1.
- (R)-2,3-Dihydroxy-3-methylpentanoate -> H2O + R 2 Oxo 3 methylpentanoate in the cytosol. Dihydroxy acid dehydratase  2 3 dihydroxy 3 methylpentanoate, encoded by WP_068652958.1.
- H2O + L-Isoleucine + Nicotinamide adenine dinucleotide <-> H+ + Nicotinamide adenine dinucleotide - reduced + Ammonium + R 2 Oxo 3 methylpentanoate in the cytosol. Isoleucine dehydrogenase (EC 1.4.1.20, 1.4.1.9), no gene assigned.
- 2,3-diketo-5-methylthio-1-phosphopentane <-> H+ + 2 hydroxy 3 keto 5 methylthiopentenyl 1 phosphate in the cytosol. 2 3 diketo 5 methylthiopentyl 1 phosphate enolase (EC 3.1.3.77, 5.3.2.5), encoded by WP_068648780.1.
- H2O + 2 hydroxy 3 keto 5 methylthiopentenyl 1 phosphate -> H+ + Phosphate + 1 2 dihydroxy 3 keto 5 methylthiopentene in the cytosol. 2 hydroxy 3 keto 5 methylthiopentenyl 1 phosphate phophatase, encoded by WP_068648782.1.
- L-Glutamine + 5-[(5-phospho-1-deoxyribulos-1-ylamino)methylideneamino]-1-(5-phosphoribosyl)imidazole-4-carboxamide -> 5-Amino-1-(5-Phospho-D-ribosyl)imidazole-4-carboxamide + D-erythro-1-(Imidazol-4-yl)glycerol 3-phosphate + L-Glutamate + 2 H+ in the cytosol. Imidazole glycerol 3 phosphate synthase (EC 2.4.2.-, 4.1.3.-, 4.3.2.), encoded by WP_068646936.1.
- D-erythro-1-(Imidazol-4-yl)glycerol 3-phosphate + H+ -> H2O + 3-(Imidazol-4-yl)-2-oxopropyl phosphate in the cytosol. Imidazoleglycerol phosphate dehydratase (EC 4.2.1.19), encoded by WP_068646970.1.
- L-Glutamate + 3-(Imidazol-4-yl)-2-oxopropyl phosphate -> 2-Oxoglutarate + H+ + L-Histidinol phosphate in the cytosol. Histidinol phosphate transaminase (EC 2.6.1.9), encoded by WP_068646940.1 or WP_068648913.1.
- Coenzyme A + Nicotinamide adenine dinucleotide + S Methylmalonate semialdehyde -> CO2 + Nicotinamide adenine dinucleotide - reduced + Propanoyl-CoA in the cytosol. Methylmalonate semialdehyde dehydrogenase  acylating, no gene assigned.
- H+ + H2O + 1-(5-Phosphoribosyl)-AMP -> 1-(5-Phosphoribosyl)-5-[(5-phosphoribosylamino)methylideneamino]imidazole-4-carboxamide in the cytosol. Phosphoribosyl AMP cyclohydrolase (EC 3.5.4.19), encoded by WP_068646934.1.
- H2O + S-Ribosyl-L-homocysteine -> L-Homocysteine + D-Ribose in the cytosol. 5 deoxyribos 5 ylhomocysteinase (EC 4.4.1.21), no gene assigned.
- L-Cysteate -> CO2 + Taurine in the cytosol. Sulfinoalanine decarboxylase (EC 4.1.1.15, 4.1.1.29), no gene assigned.
- O-Succinyl-L-homoserine + Methanethiol -> H+ + L-Methionine + Succinate in the cytosol. O succinylhomoserine lyase  methanethiol (EC 4.2.99.9), encoded by WP_068645874.1.
- Hydrogen peroxide + L-Methionine -> H2O + L Methionine S oxide in the cytosol. L methionine S oxide reductase  H2O2, encoded by WP_068649297.1.
- Reduced thioredoxin + L Methionine S oxide -> H2O + L-Methionine + Oxidized thioredoxin in the cytosol. L methionine S oxide reductase  trdrd (EC 1.8.4.13, 1.8.4.14), encoded by WP_068649297.1.
- L-Cysteine + H2O -> H+ + Hydrogen sulfide + Ammonium + Pyruvate in the cytosol. Tryptophanase  L cysteine (EC 4.4.1.1, 4.4.1.28, 4.4.1.8), encoded by WP_068645873.1.
- L-Aspartate + 2-keto-4-methylthiobutyrate -> L-Methionine + Oxaloacetate in the cytosol. 2 keto 4 methylthiobutyrate transamination, encoded by WP_068648774.1.